DTTP biosynthesis in Geodermatophilus telluris

Class: Pyrimidine metabolism. Proteins placed by automatic annotation (unreviewed entries).

Member: thymidylate synthase (EC 2.1.1.45). Genes: thyA (SAMN05660690_2703, A0A1G6PQ65)
  dUMP + (6R)-5,10-methylene-5,6,7,8-tetrahydrofolate = 7,8-dihydrofolate + dTMP [RHEA:12104]
